Glycosylphosphatidylinositol-anchor biosynthesis in Planotetraspora thailandica

Class: Glycolipid biosynthesis. Proteins placed by automatic annotation (unreviewed entries).

Other members. Genes: Pth03_08870 (A0A8J3UV07)
